One subsystem of EMBL GEMs Hyphomonas johnsonii MHS 2, a genome-scale metabolic model of Hyphomonas johnsonii MHS 2: 6 reactions and 6 genes.
The model file names no subsystems; reactions are grouped by the subsystem or pathway that their identifiers have in BiGG, VMH, KEGG or MetaCyc, so a group may be only a fragment of its pathway.

1. Allantoinase, EC 3.5.2.5
   Allantoin + H2O → Allantoate + H+  (cytosol)
   Genes: WP_035617117.1 or WP_035619046.1 or WP_051617987.1

2. GLYCL 2, EC 2.1.2.10
   CO2 + 5,10-Methylenetetrahydrofolate + Nicotinamide adenine dinucleotide - reduced + Ammonium → Glycine + Nicotinamide adenine dinucleotide + 5,6,7,8-Tetrahydrofolate  (cytosol)
   Genes: WP_035619372.1

3. Carboxylic acid dissociation
   CO2 + H2O ⇌ Carbonic acid  (cytosol)
   Genes: WP_035617052.1

4. Nitrate reductase (Ubiquinol-8)
   Ubiquinol-8 [cytosol] + Nitrate [periplasm] → Ubiquinone-8 [cytosol] + H2O [periplasm] + Nitrite [periplasm]

5. Nitric Oxide reductase (cytochrome b) periplasmic
   Menaquinol 8 [cytosol] + 2 Nitric oxide [periplasm] → Menaquinone 8 [cytosol] + H2O [periplasm] + Nitrous oxide [periplasm]
   Genes: WP_035614433.1

6. Ureidoglycolate hydrolase, EC 3.5.3.19
   2 H+ + H2O + (-)-Ureidoglycolate → CO2 + Glyoxylate + 2 Ammonium  (cytosol)

Subsystem: Nitrogen metabolism